maker-scaffold5761-snap-gene-1.20 targets
Eragrostis tef, PlantRegMap

Method: promoter scan with the factor's binding motif, no further support

Genes with the motif in their promoter (380):
augustus_masked-C8357725-abinit-gene-0.0, augustus_masked-scaffold1020-abinit-gene-0.4, augustus_masked-scaffold1023-abinit-gene-0.2, augustus_masked-scaffold10511-abinit-gene-0.0, augustus_masked-scaffold1052-abinit-gene-0.0, augustus_masked-scaffold10714-abinit-gene-0.0, augustus_masked-scaffold12238-abinit-gene-0.1, augustus_masked-scaffold12876-abinit-gene-0.3, augustus_masked-scaffold1292-abinit-gene-1.14, augustus_masked-scaffold12965-abinit-gene-0.0, augustus_masked-scaffold13406-abinit-gene-0.2, augustus_masked-scaffold18-abinit-gene-0.6, augustus_masked-scaffold1823-abinit-gene-0.1, augustus_masked-scaffold1972-abinit-gene-0.2, augustus_masked-scaffold246-abinit-gene-0.8, augustus_masked-scaffold319-abinit-gene-1.0, augustus_masked-scaffold3308-abinit-gene-1.9, augustus_masked-scaffold3334-abinit-gene-0.5, augustus_masked-scaffold3763-abinit-gene-0.3, augustus_masked-scaffold3958-abinit-gene-0.1, augustus_masked-scaffold4050-abinit-gene-0.5, augustus_masked-scaffold4752-abinit-gene-2.0, augustus_masked-scaffold5373-abinit-gene-1.8, augustus_masked-scaffold5601-abinit-gene-1.9, augustus_masked-scaffold6255-abinit-gene-1.6,
augustus_masked-scaffold6281-abinit-gene-0.8, augustus_masked-scaffold7765-abinit-gene-0.12, augustus_masked-scaffold848-abinit-gene-0.3, augustus_masked-scaffold8891-abinit-gene-0.5, maker-C8321799-snap-gene-0.1, maker-C8424857-augustus-gene-0.2, maker-scaffold100-snap-gene-1.60, maker-scaffold10010-augustus-gene-0.12, maker-scaffold1003-augustus-gene-1.33, maker-scaffold1003-snap-gene-1.41, maker-scaffold10045-augustus-gene-0.7, maker-scaffold10080-augustus-gene-0.40, maker-scaffold101-snap-gene-1.41, maker-scaffold10220-augustus-gene-0.20, maker-scaffold1027-augustus-gene-0.23, maker-scaffold103-augustus-gene-0.38, maker-scaffold10387-augustus-gene-0.13, maker-scaffold1039-snap-gene-0.54, maker-scaffold1046-augustus-gene-0.24, maker-scaffold105-snap-gene-1.60, maker-scaffold1056-augustus-gene-1.31, maker-scaffold1056-augustus-gene-1.32, maker-scaffold10630-augustus-gene-0.37, maker-scaffold1083-snap-gene-1.51, maker-scaffold10916-snap-gene-0.37,
maker-scaffold1104-snap-gene-2.27, maker-scaffold1109-augustus-gene-0.28, maker-scaffold11185-augustus-gene-0.19, maker-scaffold11387-snap-gene-0.24, maker-scaffold11388-augustus-gene-0.22, maker-scaffold11427-snap-gene-0.44, maker-scaffold11596-snap-gene-0.13, maker-scaffold116-augustus-gene-0.42, maker-scaffold118-augustus-gene-1.59, maker-scaffold1197-snap-gene-0.47, maker-scaffold1201-snap-gene-2.42, maker-scaffold12077-augustus-gene-0.54, maker-scaffold1235-augustus-gene-0.25, maker-scaffold12566-snap-gene-0.20, maker-scaffold12566-snap-gene-0.21, maker-scaffold1266-augustus-gene-0.20, maker-scaffold1272-augustus-gene-1.37, maker-scaffold1291-snap-gene-0.41, maker-scaffold13167-snap-gene-0.14, maker-scaffold1341-augustus-gene-1.43, maker-scaffold1346-snap-gene-0.59, maker-scaffold1360-snap-gene-1.32, maker-scaffold1362-augustus-gene-1.34, maker-scaffold1363-augustus-gene-0.37, maker-scaffold13803-snap-gene-0.33,
maker-scaffold1387-augustus-gene-0.32, maker-scaffold13892-snap-gene-1.17, maker-scaffold13894-augustus-gene-0.11, maker-scaffold140-snap-gene-1.18, maker-scaffold1405-augustus-gene-1.46, maker-scaffold14164-snap-gene-0.6, maker-scaffold1426-augustus-gene-0.17, maker-scaffold1429-augustus-gene-3.20, maker-scaffold1430-augustus-gene-1.8, maker-scaffold14374-snap-gene-0.5, maker-scaffold1483-snap-gene-1.34, maker-scaffold1508-snap-gene-1.46, maker-scaffold1536-augustus-gene-2.43, maker-scaffold15525-snap-gene-0.13, maker-scaffold1596-snap-gene-2.40, maker-scaffold16029-snap-gene-0.20, maker-scaffold1634-augustus-gene-0.28, maker-scaffold1691-augustus-gene-1.14, maker-scaffold1710-augustus-gene-0.15, maker-scaffold1753-augustus-gene-1.21, maker-scaffold1762-augustus-gene-0.29, maker-scaffold1802-snap-gene-0.41, maker-scaffold1813-augustus-gene-1.26, maker-scaffold1824-augustus-gene-0.47, maker-scaffold1824-snap-gene-0.54,
maker-scaffold1848-augustus-gene-0.13, maker-scaffold1851-augustus-gene-0.31, maker-scaffold1894-snap-gene-1.42, maker-scaffold1898-augustus-gene-0.45, maker-scaffold19-snap-gene-1.23, maker-scaffold1902-snap-gene-1.65, maker-scaffold1919-augustus-gene-1.19, maker-scaffold1953-augustus-gene-0.43, maker-scaffold19563-snap-gene-0.3, maker-scaffold1974-augustus-gene-0.11, maker-scaffold2-augustus-gene-1.26, maker-scaffold2018-snap-gene-0.26, maker-scaffold2021-augustus-gene-1.30, maker-scaffold2046-augustus-gene-1.38, maker-scaffold2063-snap-gene-1.35, maker-scaffold2107-snap-gene-0.28, maker-scaffold2130-augustus-gene-2.26, maker-scaffold2169-snap-gene-1.33, maker-scaffold217-snap-gene-1.57, maker-scaffold2199-snap-gene-0.34, maker-scaffold2219-snap-gene-0.43, maker-scaffold22236-snap-gene-0.2, maker-scaffold2242-snap-gene-0.33, maker-scaffold2244-augustus-gene-4.40, maker-scaffold2256-augustus-gene-0.31,
maker-scaffold226-snap-gene-2.24, maker-scaffold2348-snap-gene-0.19, maker-scaffold2381-augustus-gene-1.23, maker-scaffold2397-augustus-gene-3.25, maker-scaffold2418-augustus-gene-0.31, maker-scaffold2421-augustus-gene-2.4, maker-scaffold2432-augustus-gene-0.27, maker-scaffold2461-snap-gene-0.33, maker-scaffold2491-snap-gene-0.45, maker-scaffold2492-augustus-gene-0.32, maker-scaffold2528-augustus-gene-1.35, maker-scaffold254-snap-gene-2.28, maker-scaffold2561-snap-gene-0.37, maker-scaffold2572-augustus-gene-0.24, maker-scaffold263-augustus-gene-0.48, maker-scaffold263-snap-gene-0.51, maker-scaffold2657-augustus-gene-0.4, maker-scaffold2662-snap-gene-1.40, maker-scaffold2694-snap-gene-1.33, maker-scaffold2700-snap-gene-0.30, maker-scaffold2717-augustus-gene-1.23, maker-scaffold2790-augustus-gene-0.36, maker-scaffold2790-augustus-gene-0.38, maker-scaffold287-snap-gene-0.45, maker-scaffold2924-augustus-gene-0.31,
maker-scaffold2926-snap-gene-1.22, maker-scaffold2928-snap-gene-0.28, maker-scaffold3020-augustus-gene-0.28, maker-scaffold3058-augustus-gene-0.20, maker-scaffold3078-augustus-gene-2.27, maker-scaffold3091-snap-gene-0.49, maker-scaffold3120-augustus-gene-0.25, maker-scaffold313-snap-gene-0.26, maker-scaffold3141-augustus-gene-0.27, maker-scaffold3153-augustus-gene-1.35, maker-scaffold3203-augustus-gene-0.33, maker-scaffold3204-snap-gene-0.34, maker-scaffold322-augustus-gene-0.28, maker-scaffold3312-snap-gene-0.37, maker-scaffold3344-augustus-gene-0.32, maker-scaffold3355-snap-gene-0.29, maker-scaffold3359-snap-gene-0.15, maker-scaffold3360-snap-gene-0.27, maker-scaffold3412-augustus-gene-2.36, maker-scaffold342-augustus-gene-0.23, maker-scaffold3542-augustus-gene-0.19, maker-scaffold3548-snap-gene-2.60, maker-scaffold357-snap-gene-0.44, maker-scaffold3572-snap-gene-0.45, maker-scaffold3577-augustus-gene-0.18,
maker-scaffold3586-augustus-gene-0.18, maker-scaffold36-augustus-gene-0.37, maker-scaffold3619-snap-gene-0.15, maker-scaffold3636-augustus-gene-0.11, maker-scaffold3662-augustus-gene-0.12, maker-scaffold3674-augustus-gene-1.31, maker-scaffold3706-augustus-gene-0.30, maker-scaffold371-snap-gene-2.36, maker-scaffold3727-snap-gene-1.34, maker-scaffold376-augustus-gene-1.29, maker-scaffold3813-snap-gene-1.16, maker-scaffold3894-augustus-gene-0.13, maker-scaffold3911-augustus-gene-1.23, maker-scaffold3973-snap-gene-1.42, maker-scaffold3973-snap-gene-1.44, maker-scaffold398-snap-gene-0.44, maker-scaffold4037-augustus-gene-0.29, maker-scaffold4052-augustus-gene-0.22, maker-scaffold4052-snap-gene-0.32, maker-scaffold4056-snap-gene-0.19, maker-scaffold4076-snap-gene-0.44, maker-scaffold4103-augustus-gene-2.43, maker-scaffold4116-snap-gene-1.45, maker-scaffold4117-snap-gene-1.41, maker-scaffold4120-snap-gene-0.5,
maker-scaffold4121-snap-gene-0.27, maker-scaffold414-augustus-gene-1.24, maker-scaffold4172-augustus-gene-0.30, maker-scaffold4184-augustus-gene-0.36, maker-scaffold4194-augustus-gene-4.10, maker-scaffold4235-snap-gene-0.42, maker-scaffold4249-snap-gene-1.36, maker-scaffold425-snap-gene-0.41, maker-scaffold4252-augustus-gene-0.46, maker-scaffold4252-augustus-gene-1.20, maker-scaffold4252-snap-gene-0.52, maker-scaffold4273-snap-gene-0.21, maker-scaffold4321-augustus-gene-0.24, maker-scaffold4431-snap-gene-2.29, maker-scaffold4484-snap-gene-0.35, maker-scaffold4485-augustus-gene-0.16, maker-scaffold4508-augustus-gene-0.42, maker-scaffold453-augustus-gene-2.23, maker-scaffold4547-snap-gene-0.28, maker-scaffold462-snap-gene-2.42, maker-scaffold4636-augustus-gene-1.48, maker-scaffold4654-augustus-gene-0.24, maker-scaffold4662-augustus-gene-0.22, maker-scaffold4676-augustus-gene-0.33, maker-scaffold4730-snap-gene-1.28,
maker-scaffold4784-augustus-gene-1.12, maker-scaffold4857-augustus-gene-0.8, maker-scaffold4871-augustus-gene-0.31, maker-scaffold4919-snap-gene-0.48, maker-scaffold4926-augustus-gene-0.29, maker-scaffold493-augustus-gene-1.41, maker-scaffold5018-snap-gene-1.43, maker-scaffold5153-augustus-gene-1.13, maker-scaffold520-snap-gene-1.53, maker-scaffold520-snap-gene-2.57, maker-scaffold5205-augustus-gene-0.26, maker-scaffold525-snap-gene-3.51, maker-scaffold5285-snap-gene-0.15, maker-scaffold5339-snap-gene-0.45, maker-scaffold5471-augustus-gene-1.25, maker-scaffold55-snap-gene-1.40, maker-scaffold5550-augustus-gene-0.32, maker-scaffold5558-snap-gene-1.33, maker-scaffold5680-augustus-gene-0.12, maker-scaffold5730-augustus-gene-1.32, maker-scaffold5731-snap-gene-0.52, maker-scaffold5733-augustus-gene-0.23, maker-scaffold5761-snap-gene-1.20, maker-scaffold5768-augustus-gene-1.26, maker-scaffold5774-snap-gene-0.24,
maker-scaffold578-snap-gene-0.20, maker-scaffold5782-augustus-gene-0.19, maker-scaffold5782-augustus-gene-0.20, maker-scaffold5814-augustus-gene-0.21, maker-scaffold5897-augustus-gene-0.31, maker-scaffold5911-augustus-gene-0.25, maker-scaffold604-augustus-gene-1.27, maker-scaffold6051-snap-gene-0.36, maker-scaffold616-augustus-gene-2.54, maker-scaffold6201-augustus-gene-1.17, maker-scaffold630-augustus-gene-0.33, maker-scaffold6363-snap-gene-0.41, maker-scaffold6385-augustus-gene-0.22, maker-scaffold6425-augustus-gene-2.39, maker-scaffold6444-snap-gene-0.25, maker-scaffold6459-augustus-gene-0.26, maker-scaffold6469-snap-gene-0.40, maker-scaffold6476-snap-gene-0.38, maker-scaffold6549-snap-gene-0.44, maker-scaffold6624-augustus-gene-0.18, maker-scaffold6777-snap-gene-0.51, maker-scaffold6799-augustus-gene-0.23, maker-scaffold6812-augustus-gene-2.24, maker-scaffold682-snap-gene-1.35, maker-scaffold684-augustus-gene-1.12,
maker-scaffold6893-augustus-gene-0.5, maker-scaffold6969-snap-gene-0.42, maker-scaffold7008-augustus-gene-0.6, maker-scaffold7018-augustus-gene-0.35, maker-scaffold708-augustus-gene-0.31, maker-scaffold709-augustus-gene-0.30, maker-scaffold71-augustus-gene-0.34, maker-scaffold7192-snap-gene-0.46, maker-scaffold7243-augustus-gene-1.28, maker-scaffold7245-augustus-gene-1.16, maker-scaffold7250-snap-gene-0.24, maker-scaffold7250-snap-gene-0.25, maker-scaffold727-snap-gene-0.35, maker-scaffold733-snap-gene-1.19, maker-scaffold7373-snap-gene-0.23, maker-scaffold7388-snap-gene-0.62, maker-scaffold740-augustus-gene-0.33, maker-scaffold7474-snap-gene-0.11, maker-scaffold7483-augustus-gene-0.18, maker-scaffold7501-snap-gene-0.8, maker-scaffold7608-snap-gene-0.40, maker-scaffold763-snap-gene-0.31, maker-scaffold7664-augustus-gene-0.2, maker-scaffold7686-snap-gene-1.56, maker-scaffold7689-augustus-gene-0.48,
maker-scaffold7689-augustus-gene-0.51, maker-scaffold774-augustus-gene-1.27, maker-scaffold781-augustus-gene-0.28, maker-scaffold781-augustus-gene-1.38, maker-scaffold7823-snap-gene-0.42, maker-scaffold7873-snap-gene-0.2, maker-scaffold7892-snap-gene-0.46, maker-scaffold7921-augustus-gene-0.24, maker-scaffold8031-augustus-gene-0.17, maker-scaffold8069-augustus-gene-0.11, maker-scaffold8130-augustus-gene-0.9, maker-scaffold8150-augustus-gene-0.15, maker-scaffold8183-augustus-gene-0.11, maker-scaffold826-augustus-gene-0.32, maker-scaffold843-snap-gene-0.28, maker-scaffold854-snap-gene-0.41, maker-scaffold8552-snap-gene-0.27, maker-scaffold8554-augustus-gene-0.34, maker-scaffold8583-snap-gene-0.32, maker-scaffold8601-augustus-gene-0.31, maker-scaffold8601-snap-gene-1.11, maker-scaffold8624-snap-gene-0.20, maker-scaffold864-snap-gene-1.26, maker-scaffold8839-snap-gene-0.31, maker-scaffold8891-snap-gene-0.37,
maker-scaffold9044-augustus-gene-0.22, maker-scaffold9119-augustus-gene-0.39, maker-scaffold914-augustus-gene-2.26, maker-scaffold9167-augustus-gene-0.22, maker-scaffold9276-augustus-gene-1.37, maker-scaffold931-augustus-gene-1.23, maker-scaffold9319-augustus-gene-1.15, maker-scaffold9334-augustus-gene-0.24, maker-scaffold9423-augustus-gene-0.48, maker-scaffold9465-snap-gene-0.18, maker-scaffold955-snap-gene-1.51, maker-scaffold9617-snap-gene-0.17, maker-scaffold9725-snap-gene-0.29, maker-scaffold974-snap-gene-0.48, maker-scaffold9869-augustus-gene-0.28, maker-scaffold9900-snap-gene-0.4, maker-scaffold991-augustus-gene-0.24, maker-scaffold9972-snap-gene-0.53, snap_masked-C8404861-abinit-gene-0.1, snap_masked-scaffold1023-abinit-gene-0.18, snap_masked-scaffold10630-abinit-gene-0.15, snap_masked-scaffold11269-abinit-gene-0.14, snap_masked-scaffold1197-abinit-gene-3.18, snap_masked-scaffold1211-abinit-gene-0.27, snap_masked-scaffold12539-abinit-gene-0.9,
snap_masked-scaffold12897-abinit-gene-0.9, snap_masked-scaffold1391-abinit-gene-1.20, snap_masked-scaffold14029-abinit-gene-0.14, snap_masked-scaffold1575-abinit-gene-0.7, snap_masked-scaffold1665-abinit-gene-0.15, snap_masked-scaffold17886-abinit-gene-0.4, snap_masked-scaffold1802-abinit-gene-0.13, snap_masked-scaffold190-abinit-gene-0.16, snap_masked-scaffold194-abinit-gene-0.9, snap_masked-scaffold2156-abinit-gene-0.19, snap_masked-scaffold2628-abinit-gene-0.15, snap_masked-scaffold2684-abinit-gene-1.15, snap_masked-scaffold2722-abinit-gene-0.10, snap_masked-scaffold2779-abinit-gene-1.22, snap_masked-scaffold2972-abinit-gene-1.33, snap_masked-scaffold3042-abinit-gene-0.26, snap_masked-scaffold3453-abinit-gene-0.13, snap_masked-scaffold3854-abinit-gene-1.11, snap_masked-scaffold4186-abinit-gene-0.23, snap_masked-scaffold4210-abinit-gene-0.23, snap_masked-scaffold4349-abinit-gene-2.18, snap_masked-scaffold4618-abinit-gene-0.3, snap_masked-scaffold504-abinit-gene-2.28, snap_masked-scaffold5176-abinit-gene-0.5, snap_masked-scaffold605-abinit-gene-0.8,
snap_masked-scaffold6229-abinit-gene-1.18, snap_masked-scaffold6727-abinit-gene-0.17, snap_masked-scaffold780-abinit-gene-0.21, snap_masked-scaffold8084-abinit-gene-0.11, snap_masked-scaffold90-abinit-gene-1.43
